Organism: Aliirhizobium cellulosilyticum. Proteins placed by automatic annotation (unreviewed entries).

Sub-pathway: heme A from heme O
Step 1 of 1: heme a synthase (EC 1.17.99.9). Genes: ctaA (GGE31_004118, A0A7W6XCA5)
  Fe(II)-heme o + 2 A + H2O = Fe(II)-heme a + 2 AH2 [RHEA:63388]

Pathway: heme A biosynthesis (porphyrin-containing compound metabolism) in Aliirhizobium cellulosilyticum.
